L-methionine biosynthesis via de novo pathway in Equus caballus

Class: Amino-acid biosynthesis. Proteins placed by automatic annotation (unreviewed entries).

Sub-pathway: L-methionine from L-homocysteine (BhmT route)
Step 1 of 1: betaine--homocysteine S-methyltransferase (EC 2.1.1.5). Genes: BHMT (F6VYL8), BHMT2 (F7ASM4)
  L-homocysteine + glycine betaine = N,N-dimethylglycine + L-methionine [RHEA:22336]

Sub-pathway: L-methionine from L-homocysteine (MetH route)
Step 1 of 1: methionine synthase (EC 2.1.1.13). Genes: MTR (F7A7C7)
  (6S)-5-methyl-5,6,7,8-tetrahydrofolate + L-homocysteine = (6S)-5,6,7,8-tetrahydrofolate + L-methionine [RHEA:11172]

Not placed at a step:
Other members. Genes: BHMT2 (A0A5F5PFW6)
